Pathway: Non-homologous end-joining - Microbacterium protaetiae
KEGG pathway mprt03450
Organism: Microbacterium protaetiae (Prokaryotes > Bacteria > Actinomycetota > Microbacterium)
The steps and any description are KEGG's general ones. This genome's genes are matched to them by orthology.
Class: Genetic Information Processing > Replication and repair

Nonhomologous end joining (NHEJ) eliminates DNA double-strand breaks (DSBs) by direct ligation. NHEJ involves binding of the KU heterodimer to double-stranded DNA ends, recruitment of DNA-PKcs (MRX complex in yeast), processing of ends, and recruitment of the DNA ligase IV (LIG4)-XRCC4 complex, which brings about ligation. A recent study shows that bacteria accomplish NHEJ using just two proteins (Ku and DNA ligase), whereas eukaryotes require many factors. NHEJ repairs DSBs at all stages of the cell cycle, bringing about the ligation of two DNA DSBs without the need for sequence homology, and so is error-prone.

Genes:
- ET475_14425: Ku protein [K10979]
- ET475_14420: ATP-dependent DNA ligase [K01971; EC 6.5.1.1]
- ET475_02570: DNA polymerase domain-containing protein
